phaeogem Aureococcus anophagefferens: UTP and CTP dephosphorylation I
Organism: Aureococcus anophagefferens
7 reactions and 18 genes.

1. UTP:ammonia ligase(ADP-forming)
   ATP + UTP + L-glutamine + H2O → 2 H+ + ADP + phosphate + CTP + L-glutamate  (cytosol)
   Genes: (EGB11884) or (EGB08086)

2. CTP diphosphohydrolase
   H2O + CTP → H+ + phosphate + CDP  (cytosol)
   Genes: EGB06840

3. CDP diphosphohydrolase
   CDP + H2O → phosphate + CMP + H+  (cytosol)
   Genes: (EGB08234) or (EGB11871) or (EGB08234 and EGB08235) or (EGB10694) or (EGB04881) or (EGB08232 and EGB06454)

4. UTP diphosphohydrolase
   H2O + UTP → H+ + phosphate + UDP  (cytosol)
   Genes: EGB06840

5. UDP diphosphohydrolase
   UDP + H2O → phosphate + UMP + H+  (cytosol)
   Genes: (EGB11871) or (EGB08234 and EGB08235) or (EGB08234) or (EGB10694) or (EGB04881) or (EGB08232 and EGB06454)

6. Uridine 5'-monophosphate phosphohydrolase
   UMP + H2O → uridine + phosphate  (cytosol)
   Genes: (EGB06878) or (EGB02344) or (EGB12638) or (EGB11922) or (EGB11510) or (EGB13031) or (EGB12950) or (EGB07056)

7. Cytidine-5'-monophosphate phosphohydrolase
   CMP + H2O → cytidine + phosphate  (cytosol)
   Genes: (EGB06878) or (EGB02344) or (EGB12638) or (EGB11922) or (EGB11510) or (EGB13031) or (EGB12950) or (EGB07056)